Biotin metabolism, including IMDs
Organism: Rattus norvegicus. WikiPathways WP5031.
This pathway was inferred from Homo sapiens pathway WP5031.gpml (WP5031_r140994) with a 90.0% conversion rate.
Classified as: 3-Methylcrotonyl-CoA carboxylase 1 deficiency; 3-Methylcrotonyl-CoA carboxylase 2 deficiency; 3-methylcrotonyl CoA carboxylase 1 deficiency pathway; biotinidase deficiency pathway; 3-Methylcrotonyl-CoA carboxylase deficiency; 3-methylcrotonyl CoA carboxylase 2 deficiency pathway; biotinidase deficiency; holocarboxylase synthetase deficiency; biotin metabolic pathway; holocarboxylase synthetase deficiency pathway; pyruvate carboxylase deficiency pathway; pyruvate carboxylase deficiency disease

An important cofactor for carboxylation reaction is the vitamin Biotin. Four carboxylase groups (ACC, MCC, PCC and PC) are activated by binding to biotin and forming holocarboxylases, which in turn are responsible for several metabolic conversion in the Fatty Acid Synthesis, Leucine catabolism, propanoate metabolism and gluconeogenesis. Except for the ACC conversion from acetyl-CoA to malonyl-CoA starting the fatty acid synthesis, all other three interactions are connected to disorders. Furthermore, one can distinguish two "multiple carboxylase defects" (MCDs), which are connected to the conversion of biocytin into biotin (BTD), or unbound biotin to one of the apocarboxylases (HCSD).


This pathway was inspired by Chapter 14 (edition 4) of the book of Blau (ISBN 3642403360 (978-3642403361)).

Interactions (the order is not curated; it follows the arrows of the diagram):
1. Free biotin is linked to Biotin (free pool)
2. Biotin (free pool) + Apo-ACC => holo-ACC (catalysed by Hlcs; linked disease: Holocar- boxylase synthetase deficiency (HCSD); Rhea 23669)
3. Biotin (free pool) + Apo-PCC => holo-PCC (catalysed by Hlcs; linked disease: Holocar- boxylase synthetase deficiency (HCSD); Rhea 11205)
4. Biotin (free pool) + Apo-MCC => holo-MCC (catalysed by Hlcs; linked disease: Holocar- boxylase synthetase deficiency (HCSD); Rhea 24377)
5. Biotin (free pool) + Apo-PC => holo-PC (catalysed by Hlcs; linked disease: Holocar- boxylase synthetase deficiency (HCSD); Rhea 11757)
6. holo-ACC + Dietary and other protein-bound biotin => Biocytin (catalysed by Proteolysis)
7. Biocytin => Biotin (free pool) + Lysine (catalysed by Btd; linked disease: Biotinidase deficiency (BTD); Rhea 13082; PMID 8930409)
8. holo-PCC + Dietary and other protein-bound biotin => Biocytin (catalysed by Proteolysis)
9. holo-MCC + Dietary and other protein-bound biotin => Biocytin (catalysed by Proteolysis)
10. holo-PC + Dietary and other protein-bound biotin => Biocytin (catalysed by Proteolysis)
11. Biotin binds Mccc1 [mitochondria]
12. Mccc1 [mitochondria] -> 3-methylcrotonyl- CoA carboxylase 1 deficiency (dashed line)
13. Leucine -> 3-methylcrotonyl-COA [mitochondria] (dashed line)
14. 3-methylcrotonyl-COA [mitochondria] => 3-methylglutaconyl-CoA [mitochondria] (catalysed by Mccc2 [mitochondria]; linked disease: 3-methylcrotonyl- CoA carboxylase 2 deficiency; Rhea 13590)
15. 3-methylglutaconyl-CoA [mitochondria] -> [Leucine Catabolism] (dashed line)
16. Propanoyl-CoA [mitochondria] => Methylmanoyl-CoA [mitochondria] (catalysed by Pcca:Pccb complex; linked disease: propionic- acedemia; Rhea 23721)
17. Methylmanoyl-CoA [mitochondria] -> [Propanoate metabolism] (dashed line)
18. Acetyl-CoA [mitochondria] => Malonyl-CoA (catalysed by Acaca, Acacb [mitochondria]; Rhea 11309)
19. Malonyl-CoA -> [Fatty Acid Synthesis] (dashed line)
20. Pyruvate [mitochondria] => oxaloacetate [mitochondria] (catalysed by Pc [mitochondria]; linked disease: Pyruvate carboxylase deficiency; Rhea 20845)
21. oxaloacetate [mitochondria] -> [Gluconeogenesis, Anaplerosis] (dashed line)

Genes and proteins (9): Pc, Mccc1, Btd, Hlcs, Acaca, Acacb, Mccc2, Pcca, Pccb

Metabolites: Pyruvate, Apo-ACC, Propanoyl-CoA, Leucine, oxaloacetate, 3-methylglutaconyl-CoA, 3-methylcrotonyl-COA, Dietary and other protein-bound biotin, Biocytin, Lysine, Free biotin, Acetyl-CoA, Biotin (free pool), Malonyl-CoA, holo-ACC, Apo-PCC, holo-PCC, Apo-MCC, holo-MCC, Apo-PC, holo-PC, Biotin, Methylmanoyl-CoA

Linked pathways: Fatty Acid Synthesis; Leucine Catabolism; Propanoate metabolism; Gluconeogenesis, Anaplerosis
Diagram labels: Apocarboxylases (ACC, MCC, PCC, PC); Holocarboxylases (ACC, MCC, PCC, PC); ACCs:; MCCs:; PCCs:; PC:; Mitochondria
Notes on components:
- Apo-ACC: aka apo-[methylmalonyl-CoA:pyruvate carboxytransferase]
- Propanoyl-CoA: aka propionyl-CoA
- Pc: aka pyruvate carboxylase
- 3-methylglutaconyl-CoA: aka trans-3-methylglutaconyl-CoA
- 3-methylcrotonyl-COA: aka 3-methylbut-2-enoyl-CoA
- Biocytin: biotin covalantly bound to lysine
- Hlcs: aka Holocarboxylase Synthetase
- Acaca: aka acetyl-CoA carboxylase
- Acacb: aka acetyl-CoA carboxylase
- [Propanoate metabolism]: aka Propionate metabolism
- holo-ACC: aka holo-[methylmalonyl-CoA:pyruvate carboxytransferase]
- Apo-PCC: aka apo-[propionyl-CoA:carbon-dioxide ligase (ADP-forming)]
- holo-PCC: aka holo-[propionyl-CoA:carbon-dioxide ligase (ADP-forming)]
- Apo-MCC: aka apo-[3-methylcrotonoyl-CoA:carbon-dioxide ligase (ADP-forming)]
- holo-MCC: aka holo-[3-methylcrotonoyl-CoA:carbon-dioxide ligase (ADP-forming)]
- Apo-PC: aka pyruvate carboxylase
- holo-PC: aka pyruvate carboxylase
Literature for components:
- Btd: PMID 8930409
References:
- Nenad Blau et al. (2014) Physician's Guide to the Diagnosis, Treatment, and Follow-Up of Inherited Metabolic Diseases Springer. ISBN 9783642403361
- Hymes J et al. (1996) Biotinidase and its roles in biotin metabolism. Clin Chim Acta. PMID 8930409
- Said HM (2012) Biotin: biochemical, physiological and clinical aspects. Subcell Biochem. PMID 22116691